Path2Models BMID000000142791: Propanoate metabolism
Organism: Natrinema sp. (strain J7-2)
12 reactions and 21 genes.
The model assigns no subsystems; reactions are grouped by the KEGG pathway of their KEGG reaction, so a group may be only a fragment of its pathway. Arrows are two-way because the pipeline did not curate directions.

1. Acetyl-CoA:acetyl-CoA C-acetyltransferase, EC 2.3.1.16, 2.3.1.9
   CoA + acetoacetyl-CoA(4-) <=> 2 acetyl-CoA(4-)  (intracellular)
   Genes: NJ7G_0784 or NJ7G_2315 or NJ7G_3395 or NJ7G_3667

2. Acetyl-CoA:propanoate CoA-transferase, EC 2.8.3.1
   acetate + propionyl-CoA(4-) <=> acetyl-CoA(4-) + propionate  (intracellular)
   Genes: NJ7G_1900

3. Acetyl-CoA:carbon-dioxide ligase (ADP-forming), EC 6.4.1.2
   H(+) + malonyl-CoA(5-) + ADP + phosphate <=> acetyl-CoA(4-) + ATP + bicarbonate  (intracellular)
   Genes: NJ7G_1891 or NJ7G_3376

4. ATP:propanoate adenylyltransferase, EC 2.8.3.1, 6.2.1.1, 6.2.1.17
   H(+) + ATP + propionate <=> diphosphate(3-) + propanoyl-AMP(1-)  (intracellular)
   Genes: NJ7G_1893 or NJ7G_1904 or NJ7G_2839 or NJ7G_3547 or NJ7G_3549 or NJ7G_3794

5. Propionyladenylate:CoA propionyltransferase, EC 6.2.1.1, 6.2.1.17
   H(+) + AMP + propionyl-CoA(4-) <=> CoA + propanoyl-AMP(1-)  (intracellular)
   Genes: NJ7G_1893 or NJ7G_1904 or NJ7G_2839 or NJ7G_3547 or NJ7G_3549 or NJ7G_3794

6. lactoyl-CoA:propanoate CoA-transferase, EC 2.8.3.1
   (S)-lactate + propionyl-CoA(4-) <=> lactoyl-CoA(4-) + propionate  (intracellular)
   Genes: NJ7G_1900

7. glycerone-phosphate phosphate-lyase (methylglyoxal-forming), EC 4.2.3.3
   methylglyoxal + phosphate <=> glycerone phosphate  (intracellular)
   Genes: NJ7G_2096

8. beta-alanine:2-oxoglutarate aminotransferase, EC 2.6.1.19, 2.6.1.55
   3-oxopropanoate + L-glutamate <=> beta-alanine zwitterion + 2-oxoglutarate  (intracellular)
   Genes: NJ7G_1940 or NJ7G_1943

9. L-Alanine:3-oxopropanoate aminotransferase, EC 2.6.1.18
   3-oxopropanoate + L-alanine zwitterion <=> beta-alanine zwitterion + pyruvate  (intracellular)
   Genes: NJ7G_1940 or NJ7G_1943

10. Succinate:CoA ligase (ADP-forming), EC 6.2.1.4, 6.2.1.5
   ADP + phosphate + succinyl-CoA(5-) <=> CoA + succinate(2-) + ATP  (intracellular)
   Genes: NJ7G_0822 or NJ7G_0823

11. Succinate:CoA ligase (GDP-forming), EC 6.2.1.4
   H(+) + CoA + succinate(2-) + GTP <=> GDP(2-) + phosphate + succinyl-CoA(5-)  (intracellular)
   Genes: NJ7G_0822 or NJ7G_0823

12. (R)-Methylmalonyl-CoA CoA-carbonylmutase, EC 5.4.99.2
   succinyl-CoA(5-) <=> (R)-methylmalonyl-CoA(5-)  (intracellular)
   Genes: NJ7G_1202 or NJ7G_1906 or NJ7G_3672